Pathway: Base excision repair - Candidatus Kinetoplastidibacterium kentomonadis
KEGG pathway kso03410
Organism: Candidatus Kinetoplastidibacterium kentomonadis (Prokaryotes > Bacteria > Betaproteobacteria > Kinetoplastidibacterium)
Genes are placed on KEGG's reference pathway by orthology. The organism may not use every step.
Class: Genetic Information Processing > Replication and repair

## Genes
xthA (CKSOR_00269): Exodeoxyribonuclease III [K01142; EC 3.1.11.2]
exoA (CKSOR_00641): Exodeoxyribonuclease [K01142; EC 3.1.11.2]
alkA (CKSOR_00165): DNA-3-methyladenine glycosylase [K01247; EC 3.2.2.21]
ligA (CKSOR_00462): DNA ligase [K01972; EC 6.5.1.2]
ung (CKSOR_00642): Uracil-DNA glycosylase [K03648; EC 3.2.2.27]
recJ (CKSOR_00288): single-stranded-DNA-specific exonuclease [K07462; EC 3.1.-.-]
mutM (CKSOR_00095): Formamidopyrimidine-DNA glycosylase [K10563; EC 3.2.2.23, 4.2.99.18]
nth (CKSOR_00459): Endonuclease III [K10773; EC 3.2.2.-, 4.2.99.18]
CKSOR_00463: hypothetical protein [K21929; EC 3.2.2.27]
